7,8-dihydroneopterin triphosphate biosynthesis in Actinomyces weissii

Class: Cofactor biosynthesis. Proteins placed by automatic annotation (unreviewed entries).

Sub-pathway: 7,8-dihydroneopterin triphosphate from GTP
Step 1 of 1: GTP cyclohydrolase I (EC 3.5.4.16). Genes: folE (JG540_01855, A0A7T7MB80)
  GTP + H2O = 7,8-dihydroneopterin 3'-triphosphate + formate + H(+) [RHEA:17473]
